Protein homeostasis > autophagy > phagophore expansion
Salvia bowleyana, MapMan bin assignment (PLAZA 5.0)

Identifier: 19.3.3
Parent bin: Protein homeostasis > autophagy
Child terms with annotated genes: Protein homeostasis > autophagy > phagophore expansion > ATG8-binding cargo receptor activities (9); Protein homeostasis > autophagy > phagophore expansion > ATG8/12-activating E1 protein (ATG7) (1); Protein homeostasis > autophagy > phagophore expansion > ATG12-ATG5-ATG16 conjugation system (8); Protein homeostasis > autophagy > phagophore expansion > ATG8-phosphatidylethanolamine conjugation system (5); Protein homeostasis > autophagy > phagophore expansion > membrane shuttling (10)

Protein homeostasis > autophagy > phagophore expansion > ATG8-binding cargo receptor activities (9):
- SalBow2G0664
- SalBow2G2563
- SalBow3G4075
- SalBow6G0746
- SalBow6G1229
- SalBow7G0314
- SalBow7G0936
- SalBow8G1085
- SalBow8G4919

Protein homeostasis > autophagy > phagophore expansion > ATG8/12-activating E1 protein (ATG7) (1):
SalBow8G4573

Protein homeostasis > autophagy > phagophore expansion > ATG12-ATG5-ATG16 conjugation system (8):
SalBow5G5467, SalBow6G7202, SalBow6G4082, SalBow6G1450, SalBow3G4154, SalBow6G4389, SalBow5G0086, SalBow6G2987

Protein homeostasis > autophagy > phagophore expansion > ATG8-phosphatidylethanolamine conjugation system (5):
- SalBow1G3743
- SalBow2G0135
- SalBow6G1221
- SalBow7G0073
- SalBow8G3254

Protein homeostasis > autophagy > phagophore expansion > membrane shuttling (10):
SalBow1G8460 SalBow3G0309 SalBow3G0971 SalBow3G1898 SalBow3G2417 SalBow3G2982 SalBow4G2825 SalBow7G2055 SalBow8G3719 SalBow8G3823
